Tetrahydrofolate interconversion in Actinomadura syzygii

Class: One-carbon metabolism. Proteins placed by automatic annotation (unreviewed entries).

Member: glycine hydroxymethyltransferase (EC 2.1.2.1). Genes: glyA (FXF65_09925, A0A5D0UFL4), glyA (FXF65_04635, A0A5D0UH63)
  (6R)-5,10-methylene-5,6,7,8-tetrahydrofolate + glycine + H2O = (6S)-5,6,7,8-tetrahydrofolate + L-serine [RHEA:15481]
Member: methylenetetrahydrofolate reductase (NADH) (EC 1.5.1.54); methylenetetrahydrofolate reductase [NAD(P)H] (EC 1.5.1.20). Genes: metF (FXF65_28380, A0A5D0U1A9)
  (6S)-5-methyl-5,6,7,8-tetrahydrofolate + NAD(+) = (6R)-5,10-methylene-5,6,7,8-tetrahydrofolate + NADH + H(+) [RHEA:19821]
Member: methylenetetrahydrofolate dehydrogenase (NADP(+)) (EC 1.5.1.5); methenyltetrahydrofolate cyclohydrolase (EC 3.5.4.9). Genes: folD (FXF65_34985, A0A5D0TVL5)
  (6R)-5,10-methylene-5,6,7,8-tetrahydrofolate + NADP(+) = (6R)-5,10-methenyltetrahydrofolate + NADPH [RHEA:22812]
  (6R)-5,10-methenyltetrahydrofolate + H2O = (6R)-10-formyltetrahydrofolate + H(+) [RHEA:23700]
Other members. Genes: FXF65_00715 (A0A5D0UKK4)
